Organism: Brucella neotomae 5K33. Proteins placed by automatic annotation (unreviewed entries).

Member: glucuronate isomerase (EC 5.3.1.12). Genes: uxaC (BANG_02162, A0A7U8K6A4)
  D-glucuronate = D-fructuronate [RHEA:13049]
  aldehydo-D-galacturonate = keto-D-tagaturonate [RHEA:27702]
Member: mannonate dehydratase (EC 4.2.1.8). Genes: uxuA (BANG_02160, A0A7U8K784)
  D-mannonate = 2-dehydro-3-deoxy-D-gluconate + H2O [RHEA:20097]

Pathway: pentose and glucuronate interconversion (carbohydrate metabolism) in Brucella neotomae 5K33.
